S-adenosyl-L-methionine biosynthesis in Desulfamplus magnetovallimortis

Class: Amino-acid biosynthesis. Proteins placed by automatic annotation (unreviewed entries).

Sub-pathway: S-adenosyl-L-methionine from L-methionine
Step 1 of 1: methionine adenosyltransferase (EC 2.5.1.6). Genes: metK (MTBBW1_1330003, A0A1W1H7G8), metK (MTBBW1_2310019, A0A1W1HDJ6)
  L-methionine + ATP + H2O = S-adenosyl-L-methionine + phosphate + diphosphate [RHEA:21080]
